EMBL GEMs Neoasaia chiangmaiensis NBRC 101099: Cysteine Metabolism
Organism: Neoasaia chiangmaiensis NBRC 101099
12 reactions and 22 genes.
The model file names no subsystems; reactions are grouped by the subsystem or pathway that their identifiers have in BiGG, VMH, KEGG or MetaCyc, so a group may be only a fragment of its pathway.

- Cys-Gly + H2O → L-Cysteine + Glycine in the cytosol. Alanyl aminopeptidase (cys-gly) (EC 3.4.13.18), encoded by WP_077806095.1 or WP_077808048.1 or WP_077808243.1 or WP_077808560.1.
- O-Acetyl-L-serine + Reduced thioredoxin + Thiosulfate ⇌ Acetate + L-Cysteine + H+ + Sulfite + Oxidized thioredoxin in the cytosol. Cysteine synthase  Thiosulfate (EC 2.5.1.47, 2.5.1.49, 4.2.99.8), no gene assigned.
- L-Cysteine + H2O → Hydrogen sulfide + Ammonium + Pyruvate in the cytosol. Cysteine Desulfhydrase (EC 4.4.1.8), encoded by WP_077805640.1 or WP_077808294.1.
- O-Acetyl-L-serine + Hydrogen sulfide → Acetate + L-Cysteine + H+ in the cytosol. Cysteine synthase (EC 2.5.1.65), encoded by WP_077805802.1 or WP_077806630.1 or WP_077806724.1.
- L-Cysteine → L-Alanine + Sulfur in the cytosol. Cysteine desulfurase, encoded by WP_077808048.1.
- ATP + GTP + H2O + Sulfate → Adenosine 5'-phosphosulfate + GDP + Phosphate + Diphosphate in the cytosol. Sulfate adenyltransferase (EC 2.7.7.4), encoded by WP_077806599.1 or (WP_077807070.1 and WP_077808402.1).
- Adenosine 5'-phosphosulfate + ATP → ADP + H+ + 3'-Phosphoadenylyl sulfate in the cytosol. Adenylyl-sulfate kinase (EC 2.7.1.25), encoded by WP_077805682.1.
- 3'-Phosphoadenylyl sulfate + Reduced thioredoxin → 2 H+ + Adenosine 3',5'-bisphosphate + Sulfite + Oxidized thioredoxin in the cytosol. Phosphoadenylyl-sulfate reductase (thioredoxin) (EC 1.8.4.8), encoded by WP_077806712.1 or WP_077807241.1 or WP_077808353.1.
- H2O + Adenosine 3',5'-bisphosphate → AMP + Phosphate in the cytosol. 3',5'-bisphosphate nucleotidase (EC 3.1.3.7), encoded by WP_077807901.1.
- Glutaredoxin (reduced) + 3'-Phosphoadenylyl sulfate → Glutaredoxin (oxidized) + 2 H+ + Adenosine 3',5'-bisphosphate + Sulfite in the cytosol. Phosphoadenylyl-sulfate reductase (glutaredoxin) (EC 1.8.4.8), encoded by WP_077805992.1 or WP_077806302.1.
- Acetyl-CoA + L-Serine ⇌ O-Acetyl-L-serine + Coenzyme A in the cytosol. Serine O-acetyltransferase (EC 2.3.1.30), encoded by WP_077806049.1 or WP_077807551.1.
- O-Acetyl-L-serine + Thiosulfate → Acetate + S-Sulfo-L-cysteine in the cytosol. O-acetyl-L-serine sulfhydrylase (EC 2.5.1.47), encoded by WP_077806365.1.

Genes: WP_077805682.1, WP_077806095.1, WP_077808048.1, WP_077808243.1, WP_077808560.1, WP_077807901.1, WP_077805640.1, WP_077808294.1, WP_077805802.1, WP_077806630.1, WP_077806724.1, WP_077806712.1, WP_077807241.1, WP_077808353.1, WP_077805992.1, WP_077806302.1, WP_077806599.1, WP_077807070.1, WP_077808402.1, WP_077806049.1, WP_077807551.1, WP_077806365.1